Organism: Planktothrix serta PCC 8927. Proteins placed by automatic annotation (unreviewed entries).

Member: fructose-bisphosphatase (EC 3.1.3.11); sedoheptulose-bisphosphatase (EC 3.1.3.37). Genes: PL8927_140117 (A0A7Z9BLY0)
  beta-D-fructose 1,6-bisphosphate + H2O = beta-D-fructose 6-phosphate + phosphate [RHEA:11064]
  D-sedoheptulose 1,7-bisphosphate + H2O = D-sedoheptulose 7-phosphate + phosphate [RHEA:17461]

Pathway: Calvin cycle (carbohydrate biosynthesis) in Planktothrix serta PCC 8927.
